Organism: Prauserella flavalba. Proteins placed by automatic annotation (unreviewed entries).

Sub-pathway: (S)-dihydroorotate from bicarbonate
Step 1 of 3: carbamoyl-phosphate synthase (glutamine-hydrolyzing) (EC 6.3.5.5); glutaminase (EC 3.5.1.2). Genes: carA (BA062_20640, A0A318LHY2)
  hydrogencarbonate + L-glutamine + 2 ATP + H2O = carbamoyl phosphate + L-glutamate + 2 ADP + phosphate + 2 H(+) [RHEA:18633]
  L-glutamine + H2O = L-glutamate + NH4(+) [RHEA:15889]
Step 1 of 3: carbamoyl-phosphate synthase (glutamine-hydrolyzing) (EC 6.3.5.5); carbamoyl-phosphate synthase (ammonia) (EC 6.3.4.16). Genes: carB (BA062_20645, A0A318LLJ5)
  hydrogencarbonate + L-glutamine + 2 ATP + H2O = carbamoyl phosphate + L-glutamate + 2 ADP + phosphate + 2 H(+) [RHEA:18633]
  hydrogencarbonate + NH4(+) + 2 ATP = carbamoyl phosphate + 2 ADP + phosphate + 2 H(+) [RHEA:18029]
Step 2 of 3: aspartate carbamoyltransferase (EC 2.1.3.2). Genes: pyrB (BA062_20625, A0A318LKT6)
  carbamoyl phosphate + L-aspartate = N-carbamoyl-L-aspartate + phosphate + H(+) [RHEA:20013]
Step 3 of 3: dihydroorotase (EC 3.5.2.3). Genes: pyrC (BA062_20630, A0A318LJ38)
  (S)-dihydroorotate + H2O = N-carbamoyl-L-aspartate + H(+) [RHEA:24296]

Sub-pathway: orotate from (S)-dihydroorotate (quinone route)
Step 1 of 1: dihydroorotate dehydrogenase (quinone) (EC 1.3.5.2). Genes: pyrD (BA062_19285, A0A318LMU4)
  (S)-dihydroorotate + a quinone = orotate + a quinol [RHEA:30187]

Sub-pathway: UMP from orotate
Step 1 of 2: orotate phosphoribosyltransferase (EC 2.4.2.10). Genes: pyrE (BA062_01080, A0A318LUU2)
  orotidine 5'-phosphate + diphosphate = orotate + 5-phospho-alpha-D-ribose 1-diphosphate [RHEA:10380]
Step 2 of 2: orotidine-5'-phosphate decarboxylase (EC 4.1.1.23). Genes: pyrF (BA062_20650, A0A318LVP2)
  orotidine 5'-phosphate + H(+) = UMP + CO2 [RHEA:11596]

Pathway: UMP biosynthesis via de novo pathway (pyrimidine metabolism) in Prauserella flavalba.
